hypusine biosynthesis

Organism: Rosa multiflora
Source: RmultifloraCyc enzyme list, placed on PMN pathways by enzyme name (computationally predicted pathway/genome database)

Steps:
1. spermidine + NAD+ => (E)-(4-aminobutylidene)(3-aminopropyl)amine + NADH + H+ (RXN-13414)
   enzyme: deoxyhypusine synthase, encoded by RMU_SC0001144.1_G000022, RMU_CO8378545.1_G000001
2. (E)-(4-aminobutylidene)(3-aminopropyl)amine + a [deoxyhypusine synthase]-L-lysine => a [deoxyhypusine synthase]-N-(4-aminobutylidene)-lysine + propane-1,3-diamine (RXN-13415)
   enzyme: deoxyhypusine synthase, encoded by RMU_SC0001144.1_G000022, RMU_CO8378545.1_G000001
3. a [deoxyhypusine synthase]-N-(4-aminobutylidene)-lysine + an [eIF5A-precursor]-lysine => an [eIF5A-precursor]-N-(4-aminobutylidene)-lysine + a [deoxyhypusine synthase]-L-lysine + H+ (RXN-13416)
   enzyme: deoxyhypusine synthase, encoded by RMU_SC0001144.1_G000022, RMU_CO8378545.1_G000001
4. an [eIF5A-precursor]-N-(4-aminobutylidene)-lysine + NADH + H+ => an [eIF5A-precursor]-deoxyhypusine + NAD+ (RXN-13417)
   enzyme: deoxyhypusine synthase, encoded by RMU_SC0001144.1_G000022, RMU_CO8378545.1_G000001
5. an [eIF5A-precursor]-deoxyhypusine + dioxygen + a reduced two electron carrier => an [eIF5A]-hypusine + H2O + an oxidized electron carrier (EC 1.14.99.29; DEOXYHYPUSINE-MONOOXYGENASE-RXN)
   enzyme: deoxyhypusine hydroxylase, encoded by RMU_SC0005314.1_G000008

Genes (3): RMU_SC0001144.1_G000022, RMU_CO8378545.1_G000001, RMU_SC0005314.1_G000008

Identifier: PWY-5905
Pathway class: Modification of Amino Acid Within Proteins
Evidence in the reference record: computational

Summary (from the reference record of this pathway):
The eucaryotic translation initiation factor 5A (elF-5A) present in all eucaryotic cells undergo post translational modification to become activate, which then participates in the initiation of protein synthesis. The elF-5A modification involves the addition of a butylamine residue derived from spermidine to a highly conserved lysine in the elF-5A [PMID 11278418]. This results in the formation of an unusual amino acid called hypusine and yields the activated elF-5A. The biosynthesis of hypusine occurs exclusively in this protein by two enzymatic steps, the first being deoxyhypusine synthase and the second being deoxyhypusine hydroxylase [PMID 10542236]. The biosynthesis of hypusine involves two enzymatic steps, the first of these enzymes have been isolated and characterized from several plants and homologue's for the second have been identified in Arabidopsis and Oryza genome sequence, though their isolation has not been done yet. In tomato, the finding that there is an increase in the abundance of DHS mRNA as well as elf5A mRNA senescing flowers and fruits as well as environmentally stressed leaves indicates that this enzyme plays a role in programmed cell death [PMID 11278418]. The antisense suppression of deoxyhypusine synthase in tomato dealys fruit softening and alters growth and development [PMID 15951486]. The biosynthesis of hypusine is found in eukaryotes and the DHS and DOHH enzymes are highly conserved indicating that the fundamental cellular function of elF5A is maintained in mammalian cell proliferation. The strict substrate specificity for hypusine modification provides a window for drug targeting of the enzymes involved in biosynthesis particularly in aberrant cell proliferation [PMID 17476569].
